Organism: Bacillus subtilis 168
Source: BsubCyc 2.6
This pathway was predicted computationally in this organism.

Steps:
1. D-sorbitol + NAD+ => keto-D-fructose + NADH + H+ (EC 1.1.1.14)
   enzyme: glucitol (sorbitol) dehydrogenase, encoded by gutB (BSU06150)
2. keto-D-fructose => β-D-fructofuranose (spontaneous)
3. β-D-fructofuranose + ATP => H+ + β-D-fructofuranose 6-phosphate + ADP (EC 2.7.1.4)
   enzyme: fructokinase, encoded by gmuE (BSU05860); evidence: computational, experimental, PMID 22960854, 21185308

Genes (2): gutB, gmuE

Pathway name: D-sorbitol degradation I

Identifier: PWY-4101
Synonyms: sorbitol utilization
Pathway class: Alditol Degradation
Evidence: computational
